Phenylalanine, tyrosine and tryptophan biosynthesis - Streptomyces dangxiongensis
KEGG pathway sdd00400
Organism: Streptomyces dangxiongensis (Prokaryotes > Bacteria > Actinomycetota > Streptomyces)
The steps and any description are KEGG's general ones. This genome's genes are matched to them by orthology.
Class: Metabolism > Amino acid metabolism

Shikimate pathway, phosphoenolpyruvate + erythrose-4P => chorismate (module M00022, partly present):
1. Phosphoenolpyruvate + D-Erythrose 4-phosphate => 2-Dehydro-3-deoxy-D-arabino-heptonate 7-phosphate. Phosphoenolpyruvate + D-Erythrose 4-phosphate + H2O <=> 2-Dehydro-3-deoxy-D-arabino-heptonate 7-phosphate + Orthophosphate (R01826, EC 2.5.1.54). Catalysed by 3-deoxy-7-phosphoheptulonate synthase: D9753_04760, D9753_06600, D9753_26105, D9753_34430.
2. 2-Dehydro-3-deoxy-D-arabino-heptonate 7-phosphate => 3-Dehydroquinate. 2-Dehydro-3-deoxy-D-arabino-heptonate 7-phosphate <=> 3-Dehydroquinate + Orthophosphate (R03083, EC 4.2.3.4). Catalysed by 3-dehydroquinate synthase: D9753_29460.
3. 3-Dehydroquinate <=> 3-Dehydroshikimate. 3-Dehydroquinate <=> 3-Dehydroshikimate + H2O (R03084, EC 4.2.1.10). Catalysed by 3-dehydroquinate dehydratase II: aroQ (D9753_26875).
4. 3-Dehydroshikimate <=> Shikimate. Reaction R02413. No gene is listed for this step.
5. Shikimate => Shikimate 3-phosphate. ATP + Shikimate <=> ADP + Shikimate 3-phosphate (R02412, EC 2.7.1.71). Catalysed by shikimate kinase: D9753_29455.
6. Shikimate 3-phosphate <=> 5-O-(1-Carboxyvinyl)-3-phosphoshikimate. Phosphoenolpyruvate + Shikimate 3-phosphate <=> Orthophosphate + 5-O-(1-Carboxyvinyl)-3-phosphoshikimate (R03460, EC 2.5.1.19). Catalysed by 3-phosphoshikimate 1-carboxyvinyltransferase: aroA (D9753_11995), aroA (D9753_22810).
7. 5-O-(1-Carboxyvinyl)-3-phosphoshikimate => Chorismate. 5-O-(1-Carboxyvinyl)-3-phosphoshikimate <=> Chorismate + Orthophosphate (R01714, EC 4.2.3.5). Catalysed by chorismate synthase: aroC (D9753_29450).

Tryptophan biosynthesis, chorismate => tryptophan (module M00023, partly present):
1. Chorismate => Anthranilate. Reaction R00985 or R00986. No gene is listed for this step.
2. Anthranilate <=> N-(5-Phospho-D-ribosyl)anthranilate. N-(5-Phospho-D-ribosyl)anthranilate + Diphosphate <=> Anthranilate + 5-Phospho-alpha-D-ribose 1-diphosphate (R01073, EC 2.4.2.18). Catalysed by anthranilate phosphoribosyltransferase: D9753_08570, trpD (D9753_25975).
3. N-(5-Phospho-D-ribosyl)anthranilate <=> 1-(2-Carboxyphenylamino)-1-deoxy-D-ribulose 5-phosphate (R03509, EC 5.3.1.24). Catalysed by phosphoribosylanthranilate isomerase: D9753_08595; phosphoribosyl isomerase A: priA (D9753_26455).
4. 1-(2-Carboxyphenylamino)-1-deoxy-D-ribulose 5-phosphate <=> Indoleglycerol phosphate. 1-(2-Carboxyphenylamino)-1-deoxy-D-ribulose 5-phosphate <=> Indoleglycerol phosphate + CO2 + H2O (R03508, EC 4.1.1.48). Catalysed by indole-3-glycerol phosphate synthase: D9753_08600, trpC (D9753_26515).
5. Indoleglycerol phosphate <=> L-Tryptophan. L-Serine + Indoleglycerol phosphate <=> L-Tryptophan + D-Glyceraldehyde 3-phosphate + H2O (R02722, EC 4.2.1.20). Catalysed by tryptophan synthase alpha chain: trpA (D9753_08575), D9753_26530; tryptophan synthase beta chain: trpB (D9753_26525); tryptophan synthase beta chain: D9753_04040, D9753_11320.

Phenylalanine biosynthesis, chorismate => phenylpyruvate => phenylalanine (module M00024, partly present):
1. Chorismate <=> Prephenate (R01715, EC 5.4.99.5). Catalysed by chorismate mutase: D9753_26570; chorismate mutase: aroH (D9753_27965).
2. Prephenate => Phenylpyruvate. Prephenate <=> Phenylpyruvate + H2O + CO2 (R01373, EC 4.2.1.51). Catalysed by prephenate dehydratase: pheA (D9753_18025).
3. Phenylpyruvate <=> L-Phenylalanine. L-Phenylalanine + 2-Oxoglutarate <=> Phenylpyruvate + L-Glutamate (R00694, EC 2.6.1.1, 2.6.1.9). Catalysed by aspartate aminotransferase: D9753_06860, D9753_14475; histidinol-phosphate aminotransferase: hisC (D9753_17945), D9753_26440, D9753_27320, D9753_27465.

Tyrosine biosynthesis, chorismate => HPP => tyrosine (module M00025, partly present):
1. Chorismate <=> Prephenate. Reaction R01715 (D9753_26570, aroH), as in step 1 of module M00024.
2. Prephenate <=> 3-(4-Hydroxyphenyl)pyruvate. Prephenate + NAD+ <=> 3-(4-Hydroxyphenyl)pyruvate + CO2 + NADH + H+ (R01728, EC 1.3.1.12). Catalysed by prephenate dehydrogenase: D9753_27970.
3. 3-(4-Hydroxyphenyl)pyruvate <=> L-Tyrosine. L-Tyrosine + 2-Oxoglutarate <=> 3-(4-Hydroxyphenyl)pyruvate + L-Glutamate (R00734, EC 2.6.1.1, 2.6.1.9). Catalysed by aspartate aminotransferase: D9753_06860, D9753_14475; histidinol-phosphate aminotransferase: hisC, D9753_26440, D9753_27320, D9753_27465.

Further reactions:
- L-Arogenate => L-Phenylalanine. L-Arogenate <=> L-Phenylalanine + H2O + CO2 (R00691, EC 4.2.1.51). Catalysed by prephenate dehydratase: pheA.
- Chorismate => (4R,5R)-4,5-Dihydroxycyclohexa-1(6),2-diene-1-carboxylate. Chorismate + H2O <=> (4R,5R)-4,5-Dihydroxycyclohexa-1(6),2-diene-1-carboxylate + Pyruvate (R10583, EC 3.3.2.13). Catalysed by chorismatase: D9753_34425.
- Indoleglycerol phosphate <=> Indole. Indoleglycerol phosphate <=> Indole + D-Glyceraldehyde 3-phosphate (R02340, EC 4.2.1.20). Catalysed by tryptophan synthase alpha chain: trpA, D9753_26530; tryptophan synthase beta chain: trpB; tryptophan synthase beta chain: D9753_04040, D9753_11320.
- Indole => L-Tryptophan. L-Serine + Indole <=> L-Tryptophan + H2O (R00674, EC 4.2.1.20). Catalysed by tryptophan synthase alpha chain: trpA, D9753_26530; tryptophan synthase beta chain: trpB; tryptophan synthase beta chain: D9753_04040, D9753_11320.
